L-valine biosynthesis in Mycobacterium numidiamassiliense

Class: Amino-acid biosynthesis. Proteins placed by automatic annotation (unreviewed entries).

Sub-pathway: L-valine from pyruvate
Step 1 of 4: acetolactate synthase (EC 2.2.1.6). Genes: MNAB215_96 (A0A2U3P2D1), MNAB215_97 (A0A2U3P2D8), MNAB215_780 (A0A2U3P4C0), MNAB215_1293 (A0A2U3P5T3), MNAB215_1471 (A0A2U3P6B9), MNAB215_2347 (A0A2U3P8U0), MNAB215_2612 (A0A2U3P9I6), MNAB215_4275 (A0A2U3PE79), MNAB215_4892 (A0A2U3PFY4)
  2 pyruvate + H(+) = (2S)-2-acetolactate + CO2 [RHEA:25249]
Step 2 of 4: ketol-acid reductoisomerase (NADP(+)) (EC 1.1.1.86); ketol-acid reductoisomerase [NAD(P)(+)] (EC 1.1.1.383). Genes: MNAB215_95 (A0A2U3P2E4)
  (2R)-2,3-dihydroxy-3-methylbutanoate + NADP(+) = (2S)-2-acetolactate + NADPH + H(+) [RHEA:22068]
Step 3 of 4: dihydroxy-acid dehydratase (EC 4.2.1.9). Genes: ilvD (MNAB215_1349, A0A2U3P5Z0)
  (2R)-2,3-dihydroxy-3-methylbutanoate = 3-methyl-2-oxobutanoate + H2O [RHEA:24809]
  (2R,3R)-2,3-dihydroxy-3-methylpentanoate = (S)-3-methyl-2-oxopentanoate + H2O [RHEA:27694]
Step 4 of 4: branched-chain-amino-acid transaminase (EC 2.6.1.42). Genes: MNAB215_4388 (A0A2U3PEJ8)
  L-valine + 2-oxoglutarate = 3-methyl-2-oxobutanoate + L-glutamate [RHEA:24813]
  L-leucine + 2-oxoglutarate = 4-methyl-2-oxopentanoate + L-glutamate [RHEA:18321]
  L-isoleucine + 2-oxoglutarate = (S)-3-methyl-2-oxopentanoate + L-glutamate [RHEA:24801]
